A KEGG organism pathway
Organism: Mycobacterium intracellulare MOTT-02 (Prokaryotes > Bacteria > Actinomycetota > Mycobacterium)
The steps and any description are KEGG's general ones. This genome's genes are matched to them by orthology.

## Reactions
  alpha-Aminopropiononitrile => Alanine. alpha-Aminopropiononitrile + 2 H2O <=> Alanine + Ammonia (R03542, EC 3.5.5.1). Catalysed by nitrilase: OCO_40500.
  gamma-Amino-gamma-cyanobutanoate => Glutamate. gamma-Amino-gamma-cyanobutanoate + 2 H2O <=> Glutamate + Ammonia (R01887, EC 3.5.5.1). Catalysed by nitrilase: OCO_40500.
  L-Asparagine => L-Aspartate. L-Asparagine + H2O <=> L-Aspartate + Ammonia (R00485, EC 3.5.1.1). Catalysed by L-asparaginase: OCO_30790.
  3-Cyano-L-alanine => gamma-Glutamyl-beta-cyanoalanine. 3-Cyano-L-alanine + L-Glutamate <=> gamma-Glutamyl-beta-cyanoalanine + H2O (R03970, EC 2.3.2.2). Catalysed by gamma-glutamyltranspeptidase / glutathione hydrolase: OCO_06120.
  3-Aminopropiononitrile => gamma-Glutamyl-beta-aminopropiononitrile. 3-Aminopropiononitrile + L-Glutamate <=> gamma-Glutamyl-beta-aminopropiononitrile + H2O (R03971, EC 2.3.2.2). Catalysed by gamma-glutamyltranspeptidase / glutathione hydrolase: OCO_06120.
  Dhurrin => (S)-4-Hydroxymandelonitrile. Dhurrin + H2O <=> (S)-4-Hydroxymandelonitrile + beta-D-Glucose (R10035, EC 3.2.1.21). Catalysed by beta-glucosidase: OCO_49130.
  Glycine <=> L-Serine. 5,10-Methylenetetrahydrofolate + Glycine + H2O <=> Tetrahydrofolate + L-Serine (R00945, EC 2.1.2.1). Catalysed by glycine hydroxymethyltransferase: OCO_11210.
  Prunasin => Mandelonitrile. Prunasin + H2O <=> Mandelonitrile + D-Glucose (R02558, EC 3.2.1.21). Catalysed by beta-glucosidase: OCO_49130.
  Amygdalin => Prunasin. Prunasin + D-Glucose <=> Amygdalin + H2O (R02985, EC 3.2.1.21). Catalysed by beta-glucosidase: OCO_49130.
  Lotaustralin => (2R)-2-Hydroxy-2-methylbutanenitrile. Lotaustralin + H2O <=> (2R)-2-Hydroxy-2-methylbutanenitrile + beta-D-Glucose (R10039, EC 3.2.1.21). Catalysed by beta-glucosidase: OCO_49130.
  Linamarin => Acetone cyanohydrin. Linamarin + H2O <=> Acetone cyanohydrin + beta-D-Glucose (R10040, EC 3.2.1.21). Catalysed by beta-glucosidase: OCO_49130.

This pathway is Cyanoamino acid metabolism - Mycobacterium intracellulare MOTT-02.
KEGG pathway mit00460
Class: Metabolism > Metabolism of other amino acids
